Organism: Mesorhizobium erdmanii. Proteins placed by automatic annotation (unreviewed entries).

Member: enoyl-[acyl-carrier-protein] reductase (NADH) (EC 1.3.1.9). Genes: fabI (EB233_00060, A0A6M7UCW5), fabI (EB233_25200, A0A6M7UNI2)
  a 2,3-saturated acyl-[ACP] + NAD(+) = a (2E)-enoyl-[ACP] + NADH + H(+) [RHEA:10240]
Member: beta-ketoacyl-[acyl-carrier-protein] synthase III (EC 2.3.1.180). Genes: fabH (EB233_21950, A0A6M7UL45)
  malonyl-[ACP] + acetyl-CoA + H(+) = 3-oxobutanoyl-[ACP] + CO2 + CoA [RHEA:12080]
Member: 3-hydroxyacyl-[acyl-carrier-protein] dehydratase (EC 4.2.1.59); trans-2-decenoyl-[acyl-carrier-protein] isomerase (EC 5.3.3.14). Genes: fabA (EB233_00050, A0A4Q1V4L1)
  a (3R)-hydroxyacyl-[ACP] = a (2E)-enoyl-[ACP] + H2O [RHEA:13097]
  (3R)-hydroxydecanoyl-[ACP] = (2E)-decenoyl-[ACP] + H2O [RHEA:41860]
  (2E)-decenoyl-[ACP] = (3Z)-decenoyl-[ACP] [RHEA:23568]
Member: 3-oxoacyl-[acyl-carrier-protein] reductase (EC 1.1.1.100). Genes: fabG (EB233_23735, A0A6M7UQ51), fabG (EB233_31220, A0A6M7UTP5)
  a (3R)-hydroxyacyl-[ACP] + NADP(+) = a 3-oxoacyl-[ACP] + NADPH + H(+) [RHEA:17397]
Member: beta-ketoacyl-[acyl-carrier-protein] synthase I (EC 2.3.1.41); beta-ketoacyl-[acyl-carrier-protein] synthase II (EC 2.3.1.179). Genes: fabF (EB233_23725, A0A6M7UPZ0)
  a fatty acyl-[ACP] + malonyl-[ACP] + H(+) = a 3-oxoacyl-[ACP] + holo-[ACP] + CO2 [RHEA:22836]
  (9Z)-hexadecenoyl-[ACP] + malonyl-[ACP] + H(+) = 3-oxo-(11Z)-octadecenoyl-[ACP] + holo-[ACP] + CO2 [RHEA:55040]
Other members. Genes: acpP (EB233_23730, A0A4Q1V7S5), EB233_20810 (A0A6M7UNR0)

Pathway: fatty acid biosynthesis (lipid metabolism) in Mesorhizobium erdmanii.
